Lysine metabolism in Oceanicella actignis CGMCC 1 10808
Subsystem of EMBL GEMs Oceanicella actignis CGMCC 1 10808, a genome-scale metabolic model of Oceanicella actignis CGMCC 1 10808. It holds 16 reactions and 8 genes.
The model file names no subsystems; reactions are grouped by the subsystem or pathway that their identifiers have in BiGG, VMH, KEGG or MetaCyc, so a group may be only a fragment of its pathway.

- L-Lysine + O2 => CO2 + H+ + H2O + 5-Aminopentanamide in the cytosol. Lysine oxygenase (EC 1.13.12.2), no gene assigned.
- H2O + 5-Aminopentanamide => 5-Aminopentanoate + Ammonia in the cytosol. APENTAMAH (EC 3.5.1.30), no gene assigned.
- 2-Oxoglutarate + 5-Aminopentanoate <=> L-Glutamate + 5-Oxopentanoate in the cytosol. 5-aminopentanoate:2-oxoglutarate aminotransferase (EC 2.6.1.48), no gene assigned.
- L-Glutamate + 2 Oxoadipate <=> 2-Oxoglutarate + L 2 Aminoadipate in the cytosol. 2 aminoadipate transaminase (EC 2.6.1.39), no gene assigned.
- H2O + NAD+ + 5-Oxopentanoate => 2 H+ + NADH + Glutarate in the cytosol. Glutarate-semialdehyde:NAD+ oxidoreductase (EC 1.2.1.20), encoded by WP_072746415.1 or WP_072748152.1 or WP_083581406.1.
- ATP + CoA + Glutarate => ADP + Phosphate + Glutaryl-CoA in the cytosol. Glutaryl-CoA synthetase (EC 6.2.1.6), encoded by WP_072746920.1.
- FAD + H+ + Glutaryl-CoA => Crotonoyl-CoA + CO2 + FADH2 in the cytosol. Glutaryl-CoA dehydrogenase (citosol) (EC 1.3.99.7), encoded by WP_072746442.1.
- L-Lysine <=> D-Lysine in the cytosol. Lysine racemase (EC 5.1.1.9), no gene assigned.
- Pyruvate + D-Lysine <=> D-Alanine + 6-Amino-2-oxohexanoate in the cytosol. D Lysinepyruvate aminotransferase, no gene assigned.
- 6-Amino-2-oxohexanoate <=> H2O + Delta1-Piperideine-2-carboxylate in the cytosol. PPD2CSPp spontaneous cyclization reaction, no gene assigned.
- H+ + NADPH + Delta1-Piperideine-2-carboxylate => NADP+ + L-Pipecolate in the cytosol. L PipecolateNADP 2 oxidoreductase (EC 1.5.1.21), encoded by WP_072747262.1.
- O2 + L-Pipecolate => H+ + Hydrogen peroxide + 2,3,4,5-Tetrahydropyridine-2-carboxylate in the cytosol. L Pipecolateoxygen 1 6 oxidoreductase (EC 1.5.3.7), no gene assigned.
- H+ + H2O + 2,3,4,5-Tetrahydropyridine-2-carboxylate <=> L 2 Aminoadipate 6 semialdehyde in the cytosol. AAPSAS (EC 1.2.1.31, 1.4.1.18), no gene assigned.
- H2O + NAD+ + L 2 Aminoadipate 6 semialdehyde => 2 H+ + NADH + L 2 Aminoadipate in the cytosol. L-aminoadipate-semialdehyde dehydrogenase (NADH) (EC 1.2.1.31), no gene assigned.
- H+ + 2 Oxoadipate + Lipoamide => CO2 + S-Glutaryldihydrolipoamide in the cytosol. 2 Oxoadipatelipoamde 2 oxidoreductase decarboxylating and acceptor succinylating (EC 1.2.4.2), encoded by WP_072746922.1.
- CoA + S-Glutaryldihydrolipoamide => Dihydrolipoamide + Glutaryl-CoA in the cytosol. Glutaryl CoAdihydrolipoamide S succinyltransferase (EC 2.3.1.61), encoded by WP_072746921.1.